Organism: Kryptolebias marmoratus. Proteins placed by automatic annotation (unreviewed entries).

Sub-pathway: succinyl-CoA from propanoyl-CoA
Step 1 of 3: propionyl-CoA carboxylase (EC 6.4.1.3). Genes: ENSKMAG00000014632.1 (A0A3Q3B689)
  propanoyl-CoA + hydrogencarbonate + ATP = (S)-methylmalonyl-CoA + ADP + phosphate + H(+) [RHEA:23720]
  butanoyl-CoA + hydrogencarbonate + ATP = (2S)-ethylmalonyl-CoA + ADP + phosphate + H(+) [RHEA:59520]

Pathway: propanoyl-CoA degradation (metabolic intermediate metabolism) in Kryptolebias marmoratus.
